# WNT5A
Organism: Sus scrofa

Receptors in cell-cell communication lists:
- APP (Amyloid-beta precursor protein): listed by ConnectomeDB2025; inferred from the human pair; PMID 34515635
- FZD1: listed by ConnectomeDB2025; inferred from the human pair; PMID 25605717
- FZD2: listed by ConnectomeDB2025; inferred from the human pair; PMID 19910923, 25605717, 9389482
- FZD3: listed by ConnectomeDB2025; inferred from the human pair; PMID 39174501
- FZD4: listed by ConnectomeDB2025; inferred from the human pair; PMID 10990458, 25605717, 27458145, 28546512
- FZD5: listed by ConnectomeDB2025; inferred from the human pair; PMID 11092808, 25605717, 35295855, 37014927, 9054360
- FZD6: listed by ConnectomeDB2025; inferred from the human pair; PMID 21665003, 24873871, 39174501
- FZD7: listed by ConnectomeDB2025; inferred from the human pair; PMID 10990458, 25605717
- FZD8: listed by ConnectomeDB2025; inferred from the human pair; PMID 20093360, 25605717
- FZD9: listed by ConnectomeDB2025; inferred from the human pair; PMID 27402827
- LRP5: listed by ConnectomeDB2025; inferred from the human pair; PMID 35295855
- LRP6: listed by ConnectomeDB2025; inferred from the human pair; PMID 19056682
- MCAM: listed by ConnectomeDB2025; inferred from the human pair; PMID 24335906
- PTK7: listed by ConnectomeDB2025; inferred from the human pair; PMID 26499793
- ROR1: listed by ConnectomeDB2025; inferred from the human pair; PMID 18287027
- ROR2: listed by ConnectomeDB2025; inferred from the human pair; PMID 12839624, 16602827, 38780011, 39229119
- RYK: listed by ConnectomeDB2025; inferred from the human pair; PMID 16723543, 29930766, 33178184
- TLR2: listed by ConnectomeDB2025; inferred from the human pair; PMID 31098409
- TLR4 (Toll-like receptor 4): listed by ConnectomeDB2025; inferred from the human pair; PMID 31098409
- TMEM67: listed by ConnectomeDB2025; inferred from the human pair; PMID 26035863
- VANGL2: listed by ConnectomeDB2025; inferred from the human pair; PMID 21316585